L-proline biosynthesis in Paraglaciecola polaris LMG 21857

Class: Amino-acid biosynthesis. Proteins placed by automatic annotation (unreviewed entries).

Sub-pathway: L-glutamate 5-semialdehyde from L-glutamate
Step 1 of 2: glutamate 5-kinase (EC 2.7.2.11). Genes: proB (GPLA_0284, K6ZQR4), proB (GPLA_1203, K6ZTG3)
  L-glutamate + ATP = L-glutamyl 5-phosphate + ADP [RHEA:14877]
Step 2 of 2: glutamate-5-semialdehyde dehydrogenase (EC 1.2.1.41). Genes: proA (GPLA_0285, K6YEN5), proA (GPLA_1202, K6ZP99)
  L-glutamate 5-semialdehyde + phosphate + NADP(+) = L-glutamyl 5-phosphate + NADPH + H(+) [RHEA:19541]

Sub-pathway: L-proline from L-glutamate 5-semialdehyde
Step 1 of 1: pyrroline-5-carboxylate reductase (EC 1.5.1.2). Genes: proC (GPLA_4251, K7AIR5)
  L-proline + NADP(+) = (S)-1-pyrroline-5-carboxylate + NADPH + 2 H(+) [RHEA:14109]
  L-proline + NAD(+) = (S)-1-pyrroline-5-carboxylate + NADH + 2 H(+) [RHEA:14105]
